EMBL GEMs Thermophagus xiamenensis HS1: Lysine metabolism
Organism: Thermophagus xiamenensis HS1
6 reactions and 3 genes.
The model file names no subsystems; reactions are grouped by the subsystem or pathway that their identifiers have in BiGG, VMH, KEGG or MetaCyc, so a group may be only a fragment of its pathway.

- L-Lysine + O2 → CO2 + H+ + H2O + 5-Aminopentanamide in the cytosol. Lysine oxygenase (EC 1.13.12.2), no gene assigned.
- H2O + 5-Aminopentanamide → 5-Aminopentanoate + Ammonia in the cytosol. APENTAMAH (EC 3.5.1.30), encoded by WP_010526502.1.
- 2-Oxoglutarate + 5-Aminopentanoate ⇌ L-Glutamate + 5-Oxopentanoate in the cytosol. 5-aminopentanoate:2-oxoglutarate aminotransferase (EC 2.6.1.48), no gene assigned.
- H2O + NAD+ + 5-Oxopentanoate → 2 H+ + NADH + Glutarate in the cytosol. Glutarate-semialdehyde:NAD+ oxidoreductase (EC 1.2.1.20), encoded by WP_029626520.1.
- ATP + CoA + Glutarate → ADP + Phosphate + Glutaryl-CoA in the cytosol. Glutaryl-CoA synthetase (EC 6.2.1.6), encoded by WP_010528598.1.
- FAD + H+ + Glutaryl-CoA → Crotonoyl-CoA + CO2 + FADH2 in the cytosol. Glutaryl-CoA dehydrogenase (citosol) (EC 1.3.99.7), no gene assigned.